One subsystem of 10090 (GEMsforTrophicLevels), a genome-scale metabolic model of Mus musculus: 8 reactions and 3 genes.

- (3S)-citramalyl-CoA ⇌ H2O + itaconyl-CoA in the mitochondria. HMR_8664 (EC 4.2.1.56), no gene assigned.
- CoA + GTP + itaconate ⇌ GDP + itaconyl-CoA + Pi in the mitochondria. HMR_8662 (EC 6.2.1.5), encoded by (Suclg1 and Suclg2) or (Sucla2 and Suclg1).
- ADP + itaconyl-CoA + Pi ⇌ ATP + CoA + itaconate in the mitochondria. HMR_8663 (EC 6.2.1.5), encoded by (Suclg1 and Suclg2) or (Sucla2 and Suclg1).
- (3S)-citramalyl-CoA ⇌ H2O + mesaconyl-CoA in the mitochondria. HMR_8665 (EC 4.2.1.56), no gene assigned.
- ADP + mesaconyl-CoA + Pi ⇌ ATP + CoA + mesaconate in the mitochondria. HMR_8667 (EC 6.2.1.5), encoded by (Suclg1 and Suclg2) or (Sucla2 and Suclg1).
- CoA + GTP + mesaconate ⇌ GDP + mesaconyl-CoA + Pi in the mitochondria. HMR_8668 (EC 6.2.1.5), encoded by (Suclg1 and Suclg2) or (Sucla2 and Suclg1).
- H2O + mesaconyl-CoA → acetyl-CoA + pyruvate in the mitochondria. HMR_8669, no gene assigned.
- (3S)-citramalyl-CoA → acetyl-CoA + pyruvate in the mitochondria. HMR_8666 (EC 4.1.3.25), no gene assigned.

Subsystem: C5-branched dibasic acid metabolism